Carbapenem biosynthesis - Providencia vermicola
KEGG pathway pvc00332
Organism: Providencia vermicola (Prokaryotes > Bacteria > Enterobacteria > Providencia)
Genes are placed on KEGG's reference pathway by orthology. The organism may not use every step.
Class: Metabolism > Biosynthesis of other secondary metabolites

[Reactions]
- L-Glutamate => L-Glutamyl 5-phosphate. ATP + L-Glutamate <=> ADP + L-Glutamyl 5-phosphate (R00239, EC 2.7.2.11). Catalysed by glutamate 5-kinase: proB (G3341_04335).
- L-Glutamyl 5-phosphate => L-Glutamate 5-semialdehyde. L-Glutamate 5-semialdehyde + Orthophosphate + NADP+ <=> L-Glutamyl 5-phosphate + NADPH + H+ (R03313, EC 1.2.1.41). Catalysed by glutamate-5-semialdehyde dehydrogenase: proA (G3341_04340).
